EMBL GEMs Algoriphagus hitonicola DSM 19315: Transport, Outer Membrane Porin
Organism: Algoriphagus hitonicola DSM 19315
67 reactions and 6 genes.
The model file names no subsystems; reactions are grouped by the subsystem or pathway that their identifiers have in BiGG, VMH, KEGG or MetaCyc, so a group may be only a fragment of its pathway.

reaction | equation | compartment | EC | gene rule | PMID
LalaDgluMdap (tripeptide) transport via diffusion (extracellular to periplasm) | L-alanine-D-glutamate-meso-2,6-diaminoheptanedioate [extracellular space] <=> L-alanine-D-glutamate-meso-2,6-diaminoheptanedioate [periplasm] | several | - | - | -
LalaDgluMdapDala (pentapeptide) transport via diffusion (extracellular to periplasm) | L-alanine-D-glutamate-meso-2,6-diaminoheptanedioate-D-alanine [extracellular space] <=> L-alanine-D-glutamate-meso-2,6-diaminoheptanedioate-D-alanine [periplasm] | several | - | - | -
5-Dehydro-D-gluconate transport via diffusion (extracellular to periplasm) | 5-Dehydro-D-gluconate [extracellular space] <=> 5-Dehydro-D-gluconate [periplasm] | several | - | - | -
Acetoacetate transport via diffusion (extracellular to periplasm) | Acetoacetate [extracellular space] <=> Acetoacetate [periplasm] | several | - | - | -
Acetate transport via diffusion (extracellular to periplasm) | Acetate [extracellular space] <=> Acetate [periplasm] | several | - | WP_092788590.1 or WP_092788719.1 | -
L-arabinose transport via diffusion (extracellular to periplasm) | L-Arabinose [extracellular space] <=> L-Arabinose [periplasm] | several | - | - | -
L-asparagine transport via diffusion (extracellular to periplasm) | L-Asparagine [extracellular space] <=> L-Asparagine [periplasm] | several | - | - | -
Arsenite transport via diffusion (extracellular to periplasm) | Arsenite [extracellular space] <=> Arsenite [periplasm] | several | - | - | -
L-aspartate transport via diffusion (extracellular to periplasm) | L-Aspartate [extracellular space] <=> L-Aspartate [periplasm] | several | - | - | -
Butyrate transport via diffusion (extracellular to periplasm) | Butyrate (n-C4:0) [extracellular space] <=> Butyrate (n-C4:0) [periplasm] | several | - | WP_092788590.1 or WP_092788719.1 | -
Calcium (Ca+2) transport via diffusion (extracellular to periplasm) | Calcium [extracellular space] <=> Calcium [periplasm] | several | 3.6.3.8 | WP_092788590.1 or WP_092788719.1 | -
Cadmium (Cd+2) transport via diffusion (extracellular to periplasm) | Cadmium [extracellular space] <=> Cadmium [periplasm] | several | - | WP_092788590.1 or WP_092788719.1 | -
L-Cysteinylglycine transport via diffusion (extracellular to periplasm) | Cys-Gly [extracellular space] <=> Cys-Gly [periplasm] | several | - | - | -
Citrate transport via diffusion (extracellular to periplasm) | Citrate [extracellular space] <=> Citrate [periplasm] | several | - | WP_092788378.1 | -
Cellobiose transport transport via diffusion extracellular to periplasm | Cellobiose [extracellular space] <=> Cellobiose [periplasm] | several | - | WP_092790231.1 | -
Cellobiose transport via permease | Cellobiose [periplasm] => Cellobiose [cytosol] | several | - | - | -
Chloride (Cl-1) transport via diffusion (extracellular to periplasm) | Chloride [extracellular space] <=> Chloride [periplasm] | several | - | WP_092788590.1 or WP_092788719.1 | -
CO2 transport via diffusion (extracellular to periplasm) | CO2 [extracellular space] <=> CO2 [periplasm] | several | - | WP_092788590.1 or WP_092788719.1 | -
Cobalt (Co+2) transport via diffusion (extracellular to periplasm) | Co2+ [extracellular space] <=> Co2+ [periplasm] | several | - | WP_092788590.1 or WP_092788719.1 | -
Copper (Cu+2) transport via diffusion (extracellular to periplasm) | Cu2+ [extracellular space] <=> Cu2+ [periplasm] | several | - | WP_092788590.1 or WP_092788719.1 | -
D-arabinose transport via diffusion (extracellular to periplasm) | D Arabinose [extracellular space] <=> D Arabinose [periplasm] | several | - | WP_092790231.1 | -
Decanoate transport via diffusion (extracellular to periplasm) | Decanoate (n-C10:0) [extracellular space] <=> Decanoate (n-C10:0) [periplasm] | several | - | - | -
Ethanol transport via diffusion (extracellular to periplasm) | Ethanol [extracellular space] <=> Ethanol [periplasm] | several | - | WP_092788590.1 or WP_092788719.1 | -
Iron (II) transport via diffusion (extracellular to periplasm) | Fe2+ [extracellular space] <=> Fe2+ [periplasm] | several | - | WP_092788590.1 or WP_092788719.1 | -
Iron (III) transport via diffusion (extracellular to periplasm) | Fe3+ [extracellular space] <=> Fe3+ [periplasm] | several | - | WP_092788590.1 or WP_092788719.1 | -
Formate transport via diffusion (extracellular to periplasm) | Formate [extracellular space] <=> Formate [periplasm] | several | - | WP_092788590.1 or WP_092788719.1 | -
L-fucose transport via diffusion (extracellular to periplasm) | L-Fucose [extracellular space] <=> L-Fucose [periplasm] | several | - | - | -
Glycero-3-phosphoethanolamine transport via diffusion (extracellular to periplasm) | Sn-Glycero-3-phosphoethanolamine [extracellular space] <=> Sn-Glycero-3-phosphoethanolamine [periplasm] | several | - | - | -
D-galactose transport via diffusion (extracellular to periplasm) | D-Galactose [extracellular space] <=> D-Galactose [periplasm] | several | - | - | -
D-galacturonate transport via diffusion (extracellular to periplasm) | D-Galacturonate [extracellular space] <=> D-Galacturonate [periplasm] | several | - | WP_092788590.1 or WP_092788719.1 | -
Glucose transport via diffusion (extracellular to periplasm) | D-Glucose [extracellular space] <=> D-Glucose [periplasm] | several | - | - | -
D-glucuronat transport via diffusion (extracellular to periplasm) | D-Glucuronate [extracellular space] <=> D-Glucuronate [periplasm] | several | - | WP_092788590.1 or WP_092788719.1 | -
L-glutamine transport via diffusion (extracellular to periplasm) | L-Glutamine [extracellular space] <=> L-Glutamine [periplasm] | several | - | - | -
L-glutamate transport via diffusion (extracellular to periplasm) | L-Glutamate [extracellular space] <=> L-Glutamate [periplasm] | several | - | - | -
Glycerol transport via diffusion (extracellular to periplasm) | Glycerol [extracellular space] <=> Glycerol [periplasm] | several | - | WP_092788590.1 or WP_092788719.1 | -
H2O transport via diffusion (extracellular to periplasm) | H2O [extracellular space] <=> H2O [periplasm] | several | - | WP_092788590.1 or WP_092788719.1 or WP_092793028.1 or WP_092794230.1 (can also be spontaneous) | -
Hydrogen transport via diffusion (extracellular to periplasm) | H2 [extracellular space] <=> H2 [periplasm] | several | - | WP_092788590.1 or WP_092788719.1 | -
Proton transport via diffusion (extracellular to periplasm) | H+ [extracellular space] <=> H+ [periplasm] | several | - | WP_092788590.1 or WP_092788719.1 | -
Hypoxanthine transport via diffusion (extracellular to periplasm) | Hypoxanthine [extracellular space] <=> Hypoxanthine [periplasm] | several | - | WP_092788590.1 or WP_092788719.1 | -
Citrate transport via diffusion extracellular to periplasm | Isocitrate [extracellular space] <=> Isocitrate [periplasm] | several | - | WP_092788378.1 | -
L-idonate transport via diffusion (extracellular to periplasm) | L-Idonate [extracellular space] <=> L-Idonate [periplasm] | several | - | - | -
L-isoleucine transport via diffusion (extracellular to periplasm) | L-Isoleucine [extracellular space] <=> L-Isoleucine [periplasm] | several | - | WP_092788590.1 or WP_092788719.1 | -
Inositol transport via diffusion (extracellular to periplasm) | Myo-Inositol [extracellular space] <=> Myo-Inositol [periplasm] | several | - | - | -
Potassium transport via diffusion (extracellular to periplasm) | Potassium [extracellular space] <=> Potassium [periplasm] | several | - | WP_092788590.1 or WP_092788719.1 | -
L-alanyl-D-glutamate transport via diffusion (extracellular to periplasm) | L-alanine-D-glutamate [extracellular space] <=> L-alanine-D-glutamate [periplasm] | several | - | - | -
L-alanyl-L-glutamate transport via diffusion (extracellular to periplasm) | L-alanine-L-glutamate [extracellular space] <=> L-alanine-L-glutamate [periplasm] | several | - | - | -
L-leucine transport via diffusion (extracellular to periplasm) | L-Leucine [extracellular space] <=> L-Leucine [periplasm] | several | - | WP_092788590.1 or WP_092788719.1 | -
Melibiose transport via diffusion (extracellular to periplasm) | Melibiose [extracellular space] <=> Melibiose [periplasm] | several | - | - | -
Methanol transport via diffusion (extracellular to periplasm) | Methanol [extracellular space] <=> Methanol [periplasm] | several | - | WP_092788590.1 or WP_092788719.1 | -
Magnesium (Mg+2) transport via diffusion (extracellular to periplasm) | Magnesium [extracellular space] <=> Magnesium [periplasm] | several | - | WP_092788590.1 or WP_092788719.1 | -
Manganese (Mn+2) transport via diffusion (extracellular to periplasm) | Mn2+ [extracellular space] <=> Mn2+ [periplasm] | several | - | WP_092788590.1 or WP_092788719.1 | -
Sodium transport via diffusion (extracellular to periplasm) | Sodium [extracellular space] <=> Sodium [periplasm] | several | - | WP_092788590.1 or WP_092788719.1 | -
Ammonia transport via diffusion (extracellular to periplasm) | Ammonium [extracellular space] <=> Ammonium [periplasm] | several | - | WP_092788590.1 or WP_092788719.1 (can also be spontaneous) | -
Nickel transport via diffusion (extracellular to periplasm) | Nickel [extracellular space] <=> Nickel [periplasm] | several | - | WP_092788590.1 or WP_092788719.1 | -
NMN transport via diffusion (extracellular to periplasm) | NMN [extracellular space] <=> NMN [periplasm] | several | - | - | -
Nitrite transport via diffusion (extracellular to periplasm) | Nitrite [extracellular space] <=> Nitrite [periplasm] | several | - | WP_092788590.1 or WP_092788719.1 | -
Nitrate transport via diffusion (extracellular to periplasm) | Nitrate [extracellular space] <=> Nitrate [periplasm] | several | - | WP_092788590.1 or WP_092788719.1 | -
Octanoate transport via diffusion (extracellular to periplasm) | Octanoate (n-C8:0) [extracellular space] <=> Octanoate (n-C8:0) [periplasm] | several | - | - | -
Phosphate transport via diffusion (extracellular to periplasm) | Phosphate [extracellular space] <=> Phosphate [periplasm] | several | - | WP_092788590.1 or WP_092788719.1 | -
Propionate transport via diffusion | Propionate (n-C3:0) [extracellular space] <=> Propionate (n-C3:0) [periplasm] | several | - | WP_092788590.1 or WP_092788719.1 | -
Putrescine transport via diffusion (extracellular to periplasm) | Putrescine [extracellular space] <=> Putrescine [periplasm] | several | - | - | -
Pyruvate transport via diffusion (extracellular to periplasm) | Pyruvate [extracellular space] <=> Pyruvate [periplasm] | several | - | WP_092788590.1 or WP_092788719.1 | -
Raffinose transport transport via diffusion extracellular to periplasm | Raffinose [extracellular space] <=> Raffinose [periplasm] | several | - | WP_092790231.1 | -
Sulfate transport via diffusion (extracellular to periplasm) | Sulfate [extracellular space] <=> Sulfate [periplasm] | several | - | WP_092788590.1 or WP_092788719.1 | -
Taurine transport via diffusion (extracellular to periplasm) | Taurine [extracellular space] <=> Taurine [periplasm] | several | - | WP_092788590.1 or WP_092788719.1 | -
L-valine transport via diffusion (extracellular to periplasm) | L-Valine [extracellular space] <=> L-Valine [periplasm] | several | - | WP_092788590.1 or WP_092788719.1 | -
Zinc (Zn+2) transport via diffusion (extracellular to periplasm) | Zinc [extracellular space] <=> Zinc [periplasm] | several | - | WP_092788590.1 or WP_092788719.1 | -